Lipoate biosynthesis in Candidatus Tachikawaea gelatinosa UwTKB

Genome GCF_000828815.1 (Gammaproteobacteria); 1 of 3 orthologous groups present.

- LipB, Lipoate-protein ligase B (COG0321; EC 2.3.1.181): TGUWTKB_RS01245 (WP_070104513.1, 218 aa)
  octanoyl-[ACP] + L-lysyl-[protein] = N(6)-octanoyl-L-lysyl-[protein] + holo-[ACP] + H(+)
Not found in this genome: LipA (COG0320), LplA (COG0095)
